Pathway: Glutathione metabolism - Leptotrichia mesophila
KEGG pathway lmes00480
Organism: Leptotrichia mesophila (Prokaryotes > Bacteria > Fusobacteriota > Leptotrichia)
Genes are placed on KEGG's reference pathway by orthology. The organism may not use every step.
Only part of this genome's gene assignments is listed here.
Class: Metabolism > Metabolism of other amino acids

[Reactions]
* Cys-Gly => Glycine + L-Cysteine. Cys-Gly + H2O <=> L-Cysteine + Glycine (R00899, EC 3.4.13.-). Catalysed by dipeptidase D: AB8B23_07610.
* R-S-Cysteinylglycine => S-Substituted L-cysteine + Glycine. R-S-Cysteinylglycine + H2O <=> S-Substituted L-cysteine + Glycine (R04951, EC 3.4.13.-). Catalysed by dipeptidase D: AB8B23_07610.
* Putrescine => Spermidine. S-Adenosylmethioninamine + Putrescine <=> 5'-Methylthioadenosine + Spermidine (R01920, EC 2.5.1.16). Catalysed by spermidine synthase: speE (AB8B23_08680).
* Cadaverine => Aminopropylcadaverine. S-Adenosylmethioninamine + Cadaverine <=> 5'-Methylthioadenosine + Aminopropylcadaverine (R08359, EC 2.5.1.16). Catalysed by spermidine synthase: speE.
